XMP biosynthesis via de novo pathway in Streptococcus vicugnae

Class: Purine metabolism. Proteins placed by automatic annotation (unreviewed entries).

Sub-pathway: XMP from IMP
Step 1 of 1: IMP dehydrogenase (EC 1.1.1.205). Genes: guaB (E0E04_07195, A0A4V2ZCK3)
  IMP + NAD(+) + H2O = XMP + NADH + H(+) [RHEA:11708]
